MapMan bin: Cell cycle organisation > mitosis and meiosis > meiotic recombination > meiotic crossover > class I interference-sensitive crossover pathway > SHOC1-PTD heterodimer
Species: Sorghum bicolor
Database: MapMan bin assignment (PLAZA 5.0)
Identifier: 13.3.5.5.1.4
Parent bin: Cell cycle organisation > mitosis and meiosis > meiotic recombination > meiotic crossover > class I interference-sensitive crossover pathway
Child terms with annotated genes: Cell cycle organisation > mitosis and meiosis > meiotic recombination > meiotic crossover > class I interference-sensitive crossover pathway > SHOC1-PTD heterodimer > component PTD (2); Cell cycle organisation > mitosis and meiosis > meiotic recombination > meiotic crossover > class I interference-sensitive crossover pathway > SHOC1-PTD heterodimer > endonuclease component SHOC1/ZIP2 (1)

Cell cycle organisation > mitosis and meiosis > meiotic recombination > meiotic crossover > class I interference-sensitive crossover pathway > SHOC1-PTD heterodimer > component PTD (2):
- LOC8065305 (protein PARTING DANCERS)
- LOC8070742 (protein PARTING DANCERS)

Cell cycle organisation > mitosis and meiosis > meiotic recombination > meiotic crossover > class I interference-sensitive crossover pathway > SHOC1-PTD heterodimer > endonuclease component SHOC1/ZIP2 (1):
LOC8078888
